One subsystem of EMBL GEMs Peptoniphilus asaccharolyticus DSM 20463, a genome-scale metabolic model of Peptoniphilus asaccharolyticus DSM 20463: 10 reactions and 8 genes.
The model file names no subsystems; reactions are grouped by the subsystem or pathway that their identifiers have in BiGG, VMH, KEGG or MetaCyc, so a group may be only a fragment of its pathway.

- 2 H+ + 5forthf c -> 5,10-Methenyltetrahydrofolate + Ammonium in the cytosol. Formimidoyltransferase cyclodeaminase reversible (EC 4.3.1.4), no gene assigned.
- H2O + 5,10-Methenyltetrahydrofolate <-> 10-Formyltetrahydrofolate + H+ in the cytosol. Methenyltetrahydrofolate cyclohydrolase (EC 3.5.4.9), encoded by WP_084230059.1 or WP_084231093.1 or WP_084231094.1.
- 5,10-Methylenetetrahydrofolate + NADP+ <-> 5,10-Methenyltetrahydrofolate + NADPH in the cytosol. Methylenetetrahydrofolate dehydrogenase (NADP) (EC 1.5.1.5), encoded by WP_084230059.1 or WP_084230552.1.
- Glycolaldehyde + H2O + NAD+ -> Glycolate + 2 H+ + NADH in the cytosol. Glycolaldehyde dehydrogenase (EC 1.2.1.21), no gene assigned.
- L-Glutamate + 5forthf c <-> H+ + 5,6,7,8-Tetrahydrofolate + N-Formimidoyl-L-glutamate in the cytosol. Formimidoyltransferase cyclodeaminase (EC 4.3.1.4), encoded by WP_004822050.1.
- ATP + Formate + 5,6,7,8-Tetrahydrofolate -> 10-Formyltetrahydrofolate + ADP + Phosphate in the cytosol. Formate-tetrahydrofolate ligase (EC 6.3.4.3), encoded by WP_084230552.1 or WP_084231093.1.
- ATP + 2 Amino 4 hydroxy 6 hydroxymethyl 7 8 dihydropteridine -> AMP + H+ + 2 Amino 4 hydroxy 6 hydroxymethyl 7 8 dihydropteridine diphosphate in the cytosol. 2-amino-4-hydroxy-6-hydroxymethyldihydropteridine diphosphokinase, encoded by WP_084231035.1.
- 4-Aminobenzoate + 2 Amino 4 hydroxy 6 hydroxymethyl 7 8 dihydropteridine diphosphate -> Dihydropteroate + Diphosphate in the cytosol. Dihydropteroate synthase (EC 2.5.1.15), encoded by WP_084230916.1.
- 7,8-Dihydrofolate + NADP+ <-> NADPH + Folate in the cytosol. Dihydrofolate reductase, encoded by WP_084229992.1.
- NADPH + Folate -> 7,8-Dihydrofolate + NADP+ in the cytosol. Folate reductase (EC 1.5.1.3), encoded by WP_084229992.1.

Subsystem: Folate Metabolism